Organism: Irena cyanogastra. Proteins placed by automatic annotation (unreviewed entries).

Member: phosphatidylinositol N-acetylglucosaminyltransferase (EC 2.4.1.198). Genes: Piga (IRECYA_R12942, A0A7K9QHN6)
  a 1,2-diacyl-sn-glycero-3-phospho-(1D-myo-inositol) + UDP-N-acetyl-alpha-D-glucosamine = a 6-(N-acetyl-alpha-D-glucosaminyl)-1-(1,2-diacyl-sn-glycero-3-phospho)-1D-myo-inositol + UDP + H(+) [RHEA:14789]
Other members. Genes: Pigg (IRECYA_R02506, A0A7K9Q756), Pigv (IRECYA_R12926, A0A7K9Q9N4), Pigk (IRECYA_R02808, A0A7K9QAS9), Pigs (IRECYA_R12070, A0A7K9QD19), Pigp (IRECYA_R01223, A0A7K9QFZ3), Pigu (IRECYA_R14171, A0A7K9QIE0), Pign (IRECYA_R05278, A0A7K9QJD9), Pigw (IRECYA_R02016, A0A7K9QLL0), Pigh (IRECYA_R09735, A0A7K9QUP8), Pigo (IRECYA_R08397, A0A7K9QX07), Pigl (IRECYA_R12046, A0A7K9R0A1), Pigc (IRECYA_R03431, A0A7K9R2H8), Pigf (IRECYA_R14632, A0A7K9R604), Pigx (IRECYA_R09061, A0A7K9R8X8)

Pathway: glycosylphosphatidylinositol-anchor biosynthesis (glycolipid biosynthesis) in Irena cyanogastra.
